Organism: Sylvia atricapilla. Proteins placed by automatic annotation (unreviewed entries).

Member: 4-hydroxybenzoate polyprenyltransferase (EC 2.5.1.39). Genes: Ubiad1 (SYLATR_R02541, A0A7K7EUK4)
  all-trans-decaprenyl diphosphate + 4-hydroxybenzoate = 4-hydroxy-3-(all-trans-decaprenyl)benzoate + diphosphate [RHEA:44564]
  menadiol + (2E,6E,10E)-geranylgeranyl diphosphate = menaquinol-4 + diphosphate [RHEA:74083]
Other members. Genes: Coq9 (SYLATR_R01003, A0A7K7DXH5), Coq8a (SYLATR_R10695, A0A7K7E3I0)

Pathway: ubiquinone biosynthesis (cofactor biosynthesis) in Sylvia atricapilla.
